One subsystem of Merdicola_faecigallinarum_corn_gapFilled_adapted (ParkinsonLab/Chicken_microbiome), a genome-scale metabolic model of Candidatus Merdicola faecigallinarum: 12 reactions and 4 genes.

reaction | equation | compartment | EC | gene rule | PMID
D-Ribose 1,5-phosphomutase | Ribose 1-phosphate <-> ribose-5-phosphate | cytosol | 5.4.2.7, 2.7.5.6 | k141_192_7691_6147 or k141_193_14796_15965 | -
alpha-D-Hexose 1-phosphate 1,6-phosphomutase | alpha-D-Hexose 1-phosphate <-> alpha-D-Hexose 6-phosphate | cytosol | 5.4.2.2, 2.7.5.1 | k141_192_7691_6147 | -
1,4-alpha-D-Glucan:orthophosphate alpha-D-glucosyltransferase | Phosphate + Starch -> Glucose-1-phosphate + Amylose | cytosol | 2.4.1.1 | k141_221_26748_24667 | -
alpha-D-Glucose 1-phosphate 1,6-phosphomutase | Glucose-1-phosphate <-> D-glucose-6-phosphate | cytosol | 5.4.2.2, 2.7.5.1 | k141_192_7691_6147 | -
glycogen phosphorylase | Phosphate + branching glycogen <-> Glucose-1-phosphate + glycogen(n-1)branch | cytosol | 2.4.1.1 | k141_221_26748_24667 | -
alpha-D-glucose 1,6-phosphomutase | Glucose-1-phosphate <-> beta-D-Glucose 6-phosphate | cytosol | 5.4.2.2, 2.7.5.1 | k141_192_7691_6147 | -
Amylomaltase (maltotriose) | Maltose + Amylotriose <-> D-Glucose + Maltotetraose | cytosol | 3.2.1.33, 2.4.1.25, 2.4.1.3 | k141_98_5108_7099 | -
Amylomaltase (maltotetraose) | Maltose + Maltotetraose <-> D-Glucose + Maltopentaose | cytosol | 3.2.1.33, 2.4.1.25, 2.4.1.3 | k141_98_5108_7099 | -
Amylomaltase (maltopentaose) | Maltose + Maltopentaose <-> D-Glucose + Maltohexaose | cytosol | 3.2.1.33, 2.4.1.25, 2.4.1.3 | k141_98_5108_7099 | -
Amylomaltase (maltohexaose) | Maltose + Maltohexaose <-> D-Glucose + Maltoheptaose | cytosol | 3.2.1.33, 2.4.1.25, 2.4.1.3 | k141_98_5108_7099 | -
D-Ribose 1,5-phosphomutase | Ribose 1-phosphate <-> alpha-D-Ribose 5-phosphate | cytosol | 5.4.2.7, 2.7.5.6 | k141_192_7691_6147 or k141_193_14796_15965 | -
R06185 | Phosphate + Dextrin -> Glucose-1-phosphate + Amylose | cytosol | 2.4.1.1 | k141_221_26748_24667 | -

Subsystem: glycogen degradation I